# DNA damage response > DNA repair polymerase activities > DNA polymerase zeta heterodimer > processivity subunit REV7

Organism: Digitaria exilis
Source: MapMan bin assignment (PLAZA 5.0)

Genes assigned to this bin (2):
- Dexi6B01G0018820
- Dexi6A01G0019780

Identifier: 14.2.6.2
Parent bin: DNA damage response > DNA repair polymerase activities > DNA polymerase zeta heterodimer
